Fatty acid biosynthesis in Neoroseomonas marina

Class: Lipid metabolism. Proteins placed by automatic annotation (unreviewed entries).

Member: enoyl-[acyl-carrier-protein] reductase (NADH) (EC 1.3.1.9). Genes: fabI (GWK16_14100, A0A848EG15), fabI (GWK16_23285, A0A848EIH1)
  a 2,3-saturated acyl-[ACP] + NAD(+) = a (2E)-enoyl-[ACP] + NADH + H(+) [RHEA:10240]
Member: beta-ketoacyl-[acyl-carrier-protein] synthase III (EC 2.3.1.180). Genes: fabH (GWK16_00790, A0A848E839)
  malonyl-[ACP] + acetyl-CoA + H(+) = 3-oxobutanoyl-[ACP] + CO2 + CoA [RHEA:12080]
Member: 3-oxoacyl-[acyl-carrier-protein] reductase (EC 1.1.1.100). Genes: fabG (GWK16_03870, A0A848E7G6)
  a (3R)-hydroxyacyl-[ACP] + NADP(+) = a 3-oxoacyl-[ACP] + NADPH + H(+) [RHEA:17397]
Member: beta-ketoacyl-[acyl-carrier-protein] synthase I (EC 2.3.1.41); beta-ketoacyl-[acyl-carrier-protein] synthase II (EC 2.3.1.179). Genes: fabF (GWK16_04105, A0A848E7L0)
  a fatty acyl-[ACP] + malonyl-[ACP] + H(+) = a 3-oxoacyl-[ACP] + holo-[ACP] + CO2 [RHEA:22836]
  (9Z)-hexadecenoyl-[ACP] + malonyl-[ACP] + H(+) = 3-oxo-(11Z)-octadecenoyl-[ACP] + holo-[ACP] + CO2 [RHEA:55040]
Other members. Genes: acpP (GWK16_04100, A0A848EAB0), accB (GWK16_18295, A0A848EF24)
